Pantothenate and CoA biosynthesis - Glutamicibacter creatinolyticus
KEGG pathway gcr00770
Organism: Glutamicibacter creatinolyticus (Prokaryotes > Bacteria > Actinomycetota > Glutamicibacter)
Projected from a reference pathway through KEGG orthologs, so not all of it need apply to this organism.
Class: Metabolism > Metabolism of cofactors and vitamins

## Coenzyme A biosynthesis, pantothenate => CoA (module M00120, complete in this genome)
1. Pantothenate => D-4'-Phosphopantothenate. ATP + Pantothenate <=> ADP + D-4'-Phosphopantothenate (R03018, EC 2.7.1.33). Catalysed by type I pantothenate kinase: coaA (GcLGCM259_2042).
2. D-4'-Phosphopantothenate => (R)-4'-Phosphopantothenoyl-L-cysteine. CTP + D-4'-Phosphopantothenate + L-Cysteine <=> CMP + Diphosphate + (R)-4'-Phosphopantothenoyl-L-cysteine (R04231, EC 6.3.2.5). Catalysed by phosphopantothenoylcysteine decarboxylase / phosphopantothenate---cysteine ligase: coaBC (GcLGCM259_1477).
3. (R)-4'-Phosphopantothenoyl-L-cysteine => Pantetheine 4'-phosphate. (R)-4'-Phosphopantothenoyl-L-cysteine <=> Pantetheine 4'-phosphate + CO2 (R03269, EC 4.1.1.36). Catalysed by phosphopantothenoylcysteine decarboxylase / phosphopantothenate---cysteine ligase: coaBC.
4. Pantetheine 4'-phosphate <=> Dephospho-CoA. ATP + Pantetheine 4'-phosphate <=> Diphosphate + Dephospho-CoA (R03035, EC 2.7.7.3). Catalysed by pantetheine-phosphate adenylyltransferase: coaD (GcLGCM259_1230).
5. Dephospho-CoA => CoA. ATP + Dephospho-CoA <=> ADP + CoA (R00130, EC 2.7.1.24). Catalysed by dephospho-CoA kinase: coaE (GcLGCM259_1704).

## Pantothenate biosynthesis, valine/L-aspartate => pantothenate (module M00119, partly present)
1. L-Valine <=> 3-Methyl-2-oxobutanoic acid. L-Valine + 2-Oxoglutarate <=> 3-Methyl-2-oxobutanoic acid + L-Glutamate (R01214, EC 2.6.1.42). Catalysed by branched-chain amino acid aminotransferase: GcLGCM259_1203.
2. 3-Methyl-2-oxobutanoic acid => 2-Dehydropantoate. 5,10-Methylenetetrahydrofolate + 3-Methyl-2-oxobutanoic acid + H2O <=> Tetrahydrofolate + 2-Dehydropantoate (R01226, EC 2.1.2.11). Catalysed by 3-methyl-2-oxobutanoate hydroxymethyltransferase: GcLGCM259_1827.
3. 2-Dehydropantoate <=> (R)-Pantoate. Reaction R02472. No gene is listed for this step.
4. New starting compound: L-Aspartate => beta-Alanine. L-Aspartate <=> beta-Alanine + CO2 (R00489, EC 4.1.1.11). Catalysed by aspartate 1-decarboxylase: panD (GcLGCM259_2382).
5. (R)-Pantoate + beta-Alanine => Pantothenate. ATP + (R)-Pantoate + beta-Alanine <=> AMP + Diphosphate + Pantothenate (R02473, EC 6.3.2.1). Catalysed by pantoate--beta-alanine ligase: panC (GcLGCM259_0092).

## Further reactions
3-Aminopropanal => beta-Alanine. 3-Aminopropanal + NAD+ + H2O <=> beta-Alanine + NADH + H+ (R00904, EC 1.2.1.3). Catalysed by aldehyde dehydrogenase (NAD+): alkH (GcLGCM259_0055), GcLGCM259_0579.
CoA + Apo-[acyl-carrier protein] => Acyl-carrier protein + Adenosine 3',5'-bisphosphate. CoA + Apo-[acyl-carrier protein] <=> Adenosine 3',5'-bisphosphate + Acyl-carrier protein (R01625, EC 2.7.8.7). Catalysed by holo-[acyl-carrier protein] synthase: acpS (GcLGCM259_2044).
Pyruvate => (S)-2-Acetolactate. (S)-2-Acetolactate + CO2 <=> 2 Pyruvate (R00226, EC 2.2.1.6). Catalysed by acetolactate synthase I/II/III large subunit: ilvG_1 (GcLGCM259_0489), GcLGCM259_1159, GcLGCM259_2655; acetolactate synthase I/III small subunit: GcLGCM259_1160.
(S)-2-Acetolactate => (R)-2,3-Dihydroxy-3-methylbutanoate. (R)-2,3-Dihydroxy-3-methylbutanoate + NADP+ <=> (S)-2-Acetolactate + NADPH + H+ (R04439, EC 1.1.1.86). Catalysed by ketol-acid reductoisomerase: ilvC (GcLGCM259_1161).
(R)-2,3-Dihydroxy-3-methylbutanoate => 3-Methyl-2-oxobutanoic acid. (R)-2,3-Dihydroxy-3-methylbutanoate <=> 3-Methyl-2-oxobutanoic acid + H2O (R04441, EC 4.2.1.9). Catalysed by dihydroxy-acid dehydratase: ilvD (GcLGCM259_1158).
Pantetheine => Pantetheine 4'-phosphate. ATP + Pantetheine <=> ADP + Pantetheine 4'-phosphate (R02971, EC 2.7.1.33). Catalysed by type I pantothenate kinase: coaA.
N-((R)-Pantothenoyl)-L-cysteine => (R)-4'-Phosphopantothenoyl-L-cysteine. ATP + N-((R)-Pantothenoyl)-L-cysteine <=> ADP + (R)-4'-Phosphopantothenoyl-L-cysteine (R04391, EC 2.7.1.33). Catalysed by type I pantothenate kinase: coaA.

## Modules complete in this genome
Valine/isoleucine biosynthesis, pyruvate => valine / 2-oxobutanoate => isoleucine (M00019)
Coenzyme A biosynthesis, pantothenate => CoA (M00120)
